Pathway: Pyruvate metabolism - Mycoplasmopsis gallinacea
KEGG pathway mgb00620
Organism: Mycoplasmopsis gallinacea (Prokaryotes > Bacteria > Mycoplasmatota > Mycoplasmopsis)
Derived from the reference map by orthology, which does not show that the pathway is active here.
Only part of this genome's gene assignments is listed here.
Class: Metabolism > Carbohydrate metabolism

## Reactions
  Pyruvate + Thiamin diphosphate => 2-(alpha-Hydroxyethyl)thiamine diphosphate. Pyruvate + Thiamin diphosphate <=> 2-(alpha-Hydroxyethyl)thiamine diphosphate + CO2 (R00014, EC 1.2.4.1). Catalysed by pyruvate dehydrogenase E1 component subunit alpha: VO56_01045; pyruvate dehydrogenase E1 component subunit beta: VO56_01040.
  2-(alpha-Hydroxyethyl)thiamine diphosphate + Enzyme N6-(lipoyl)lysine <=> [Dihydrolipoyllysine-residue acetyltransferase] S-acetyldihydrolipoyllysine + Thiamin diphosphate (R03270, EC 1.2.4.1). Catalysed by pyruvate dehydrogenase E1 component subunit alpha: VO56_01045; pyruvate dehydrogenase E1 component subunit beta: VO56_01040.
  Acetaldehyde <=> Acetate. Acetaldehyde + NAD+ + H2O <=> Acetate + NADH + H+ (R00710, EC 1.2.1.3). Catalysed by aldehyde dehydrogenase (NAD+): VO56_00895.
  Ethanol <=> Acetaldehyde. Ethanol + NAD+ <=> Acetaldehyde + NADH + H+ (R00754, EC 1.1.1.1). Catalysed by alcohol dehydrogenase, propanol-preferring: VO56_01410.
